Vancomycin resistance - Amycolatopsis bartoniae
KEGG pathway abar01502
Organism: Amycolatopsis bartoniae (Prokaryotes > Bacteria > Actinomycetota > Amycolatopsis)
Derived from the reference map by orthology, which does not show that the pathway is active here.
Class: Human Diseases > Drug resistance: antimicrobial

Vancomycin (VCM) is a glycopeptide antibiotic agent that inhibits the synthesis of peptidolgycan in the production of bacterial cell walls. It is active in most Gram-positive bacteria and acts by binding to the D-Ala-D-Ala C-terminus of pentapeptide, thus blocking the addition of subunits to the peptidoglycan backbone. The resistance to VCM was first described among enterococci in the late 1980s in Europe. Subsequently, vancomycin-resistant enteococci (VRE) have been observed in many countries. The genes encoding resistance are carried on plasmids that can tranfer themselves from cell to cell and on tranponsons that can jump from plamids to the chromosome. Up to now, at least six resistance operon types are characterized, namely VanA, VanB, VanC, VanD, VanE and VanG. The VanA and VanB operons are detected on plasmids or in the chromosome, whereas the rest are found in the chromosome. In addition, Streptomyces, which is non-pathogenic, non-glycopeptide-producing actinomycete, also shows high-level resistance to VCM. In Streptomyces, novel genes (vanK and vanJ) are characterized with no counterparts found in the resistance clusters of pathogenic bacteria. The expression of vancomycin resistance pathway is induced by the VanS-VanR two component system, and D-Ala-D-Lac or D-Ala-D-Ser dipsipeptides are formed in place of D-Ala-D-Ala dipeptide. Thus, VCM cannot bind to pentadepsipeptide[D-Lac] or pentadepsipeptide[D-Ser]. The D-Ala-D-Lac variation shows high levels of resistance to VCM, especially in VanA type, wheras the D-Ala-D-Ser variation shows low levels of resistance. The modified pepidoglycan can interact with cross-linking enzymes (PBPs), thus cell wall is successfully formed.

[Interactions and regulation (reference wiring, genes placed by orthology)]
* Vancomycin is linked to aba41 (relation type not given).
* aba41 activates aba42 by phosphorylation.
* aba42 induces expression of aba40/AMYBAR_002310 [vanX], aba38, aba39 and aba2.

[Genes]
* aba41 (AMYBAR_003257): (GenBank) two-component regulatory system sensor histidine kinase [K18351; EC 2.7.13.3]
* aba42 (AMYBAR_003258): (GenBank) two-component regulatory system sensor resistance response regulator [K18352]
* AMYBAR_002310: M15 family metallopeptidase [K08641; EC 3.4.13.22]
* aba40 (AMYBAR_003256): (GenBank) D [K08641; EC 3.4.13.22]
* AMYBAR_007376: D-alanine--D-alanine ligase [K01921; EC 6.3.2.4]
* alr (AMYBAR_000686): (GenBank) alanine racemase [K01775; EC 5.1.1.1]
* aba38 (AMYBAR_003254): (GenBank) D-Lactate dehydrogenase [K18347; EC 1.1.1.-]
* aba39 (AMYBAR_003255): (GenBank) D-Ala-D-Lac ligase [K15739; EC 6.1.2.1]
* murF (AMYBAR_002101): (GenBank) UDP-N-acetylmuramoyl-tripeptide--D-alanyl-D-alanine ligase [K01929; EC 6.3.2.10]
* mraY (AMYBAR_002102): (GenBank) phospho-N-acetylmuramoyl-pentapeptide-transferase [K01000; EC 2.7.8.13]
* murG (AMYBAR_002105): (GenBank) undecaprenyldiphospho-muramoylpentapeptide beta-N-acetylglucosaminyltransferase [K02563; EC 2.4.1.227]
* aba2 (AMYBAR_003214): (GenBank) VanY-like M15 family metallopeptidase [K07260; EC 3.4.17.14]
